Pathway: Peptidoglycan biosynthesis - Paenibacillus lycopersici
KEGG pathway plyc00550
Organism: Paenibacillus lycopersici (Prokaryotes > Bacteria > Bacilli > Paenibacillus)
Genes are placed on KEGG's reference pathway by orthology. The organism may not use every step.
Class: Metabolism > Glycan biosynthesis and metabolism

Reactions
  UDP-N-acetyl-alpha-D-glucosamine => UDP-N-acetyl-3-(1-carboxyvinyl)-D-glucosamine. Phosphoenolpyruvate + UDP-N-acetyl-alpha-D-glucosamine <=> UDP-N-acetyl-3-(1-carboxyvinyl)-D-glucosamine + Orthophosphate (R00660, EC 2.5.1.7). Catalysed by UDP-N-acetylglucosamine 1-carboxyvinyltransferase: GXP70_02020, GXP70_08120, murA (GXP70_10625), murA (GXP70_14085), murA (GXP70_19220), murA (GXP70_28350).
  UDP-N-acetyl-3-(1-carboxyvinyl)-D-glucosamine => UDP-N-acetylmuramate. UDP-N-acetylmuramate + NAD+ <=> UDP-N-acetyl-3-(1-carboxyvinyl)-D-glucosamine + NADH + H+ (R03191, EC 1.3.1.98). Catalysed by UDP-N-acetylmuramate dehydrogenase: murB (GXP70_08115), murB (GXP70_10620).
  UDP-N-acetylmuramate => UDP-N-acetylmuramoyl-L-alanine. ATP + UDP-N-acetylmuramate + L-Alanine <=> ADP + Orthophosphate + UDP-N-acetylmuramoyl-L-alanine (R03193, EC 6.3.2.8). Catalysed by UDP-N-acetylmuramate--alanine ligase: GXP70_20255, GXP70_22965.
  UDP-N-acetylmuramoyl-L-alanine => UDP-N-acetylmuramoyl-L-alanyl-D-glutamate. ATP + UDP-N-acetylmuramoyl-L-alanine + D-Glutamate <=> ADP + Orthophosphate + UDP-N-acetylmuramoyl-L-alanyl-D-glutamate (R02783, EC 6.3.2.9). Catalysed by UDP-N-acetylmuramoylalanine--D-glutamate ligase: GXP70_10605.
  UDP-N-acetylmuramoyl-L-alanyl-gamma-D-glutamyl-L-lysine + D-Alanyl-D-alanine => UDPMurNAc(oyl-L-Ala-D-gamma-Glu-L-Lys-D-Ala-D-Ala). ATP + UDP-N-acetylmuramoyl-L-alanyl-gamma-D-glutamyl-L-lysine + D-Alanyl-D-alanine <=> ADP + Orthophosphate + UDPMurNAc(oyl-L-Ala-D-gamma-Glu-L-Lys-D-Ala-D-Ala) (R04573, EC 6.3.2.10). Catalysed by UDP-N-acetylmuramoyl-tripeptide--D-alanyl-D-alanine ligase: GXP70_01865, GXP70_10595.
  UDPMurNAc(oyl-L-Ala-D-gamma-Glu-L-Lys-D-Ala-D-Ala) + di-trans,poly-cis-Undecaprenyl phosphate => MurAc(oyl-L-Ala-D-gamma-Glu-L-Lys-D-Ala-D-Ala)-diphospho-undecaprenol. UDPMurNAc(oyl-L-Ala-D-gamma-Glu-L-Lys-D-Ala-D-Ala) + di-trans,poly-cis-Undecaprenyl phosphate <=> UMP + MurAc(oyl-L-Ala-D-gamma-Glu-L-Lys-D-Ala-D-Ala)-diphospho-undecaprenol (R05629, EC 2.7.8.13). Catalysed by phospho-N-acetylmuramoyl-pentapeptide-transferase: GXP70_10600, mraY (GXP70_18415).
  MurAc(oyl-L-Ala-D-gamma-Glu-L-Lys-D-Ala-D-Ala)-diphospho-undecaprenol => Undecaprenyl-diphospho-N-acetylmuramoyl-(N-acetylglucosamine)-L-alanyl-gamma-D-glutamyl-L-lysyl-D-alanyl-D-alanine. MurAc(oyl-L-Ala-D-gamma-Glu-L-Lys-D-Ala-D-Ala)-diphospho-undecaprenol + UDP-N-acetyl-alpha-D-glucosamine <=> Undecaprenyl-diphospho-N-acetylmuramoyl-(N-acetylglucosamine)-L-alanyl-gamma-D-glutamyl-L-lysyl-D-alanyl-D-alanine + UDP (R05662, EC 2.4.1.227). Catalysed by UDP-N-acetylglucosamine--N-acetylmuramyl-(pentapeptide) pyrophosphoryl-undecaprenol N-acetylglucosamine transferase: murG (GXP70_10615), GXP70_25305.
  UDP-N-acetylmuramoyl-L-alanyl-D-glutamate => UDP-N-acetylmuramoyl-L-alanyl-gamma-D-glutamyl-meso-2,6-diaminopimelate. ATP + UDP-N-acetylmuramoyl-L-alanyl-D-glutamate + meso-2,6-Diaminoheptanedioate <=> ADP + Orthophosphate + UDP-N-acetylmuramoyl-L-alanyl-gamma-D-glutamyl-meso-2,6-diaminopimelate (R02788, EC 6.3.2.13). Catalysed by UDP-N-acetylmuramoyl-L-alanyl-D-glutamate--2,6-diaminopimelate ligase: GXP70_01305, GXP70_10590.
  UDP-N-acetylmuramoyl-L-alanyl-gamma-D-glutamyl-meso-2,6-diaminopimelate + D-Alanyl-D-alanine => UDP-N-acetylmuramoyl-L-alanyl-D-glutamyl-6-carboxy-L-lysyl-D-alanyl-D-alanine. ATP + UDP-N-acetylmuramoyl-L-alanyl-gamma-D-glutamyl-meso-2,6-diaminopimelate + D-Alanyl-D-alanine <=> ADP + Orthophosphate + UDP-N-acetylmuramoyl-L-alanyl-D-glutamyl-6-carboxy-L-lysyl-D-alanyl-D-alanine (R04617, EC 6.3.2.10). Catalysed by UDP-N-acetylmuramoyl-tripeptide--D-alanyl-D-alanine ligase: GXP70_01865, GXP70_10595.
  UDP-N-acetylmuramoyl-L-alanyl-D-glutamyl-6-carboxy-L-lysyl-D-alanyl-D-alanine + di-trans,poly-cis-Undecaprenyl phosphate => Undecaprenyl-diphospho-N-acetylmuramoyl-L-alanyl-D-glutamyl-meso-2,6-diaminopimeloyl-D-alanyl-D-alanine. UDP-N-acetylmuramoyl-L-alanyl-D-glutamyl-6-carboxy-L-lysyl-D-alanyl-D-alanine + di-trans,poly-cis-Undecaprenyl phosphate <=> UMP + Undecaprenyl-diphospho-N-acetylmuramoyl-L-alanyl-D-glutamyl-meso-2,6-diaminopimeloyl-D-alanyl-D-alanine (R05630, EC 2.7.8.13). Catalysed by phospho-N-acetylmuramoyl-pentapeptide-transferase: GXP70_10600, mraY.
  Undecaprenyl-diphospho-N-acetylmuramoyl-L-alanyl-D-glutamyl-meso-2,6-diaminopimeloyl-D-alanyl-D-alanine => Undecaprenyl-diphospho-N-acetylmuramoyl-(N-acetylglucosamine)-L-alanyl-D-glutamyl-meso-2,6-diaminopimeloyl-D-alanyl-D-alanine. Undecaprenyl-diphospho-N-acetylmuramoyl-L-alanyl-D-glutamyl-meso-2,6-diaminopimeloyl-D-alanyl-D-alanine + UDP-N-acetyl-alpha-D-glucosamine <=> Undecaprenyl-diphospho-N-acetylmuramoyl-(N-acetylglucosamine)-L-alanyl-D-glutamyl-meso-2,6-diaminopimeloyl-D-alanyl-D-alanine + UDP (R05032, EC 2.4.1.227). Catalysed by UDP-N-acetylglucosamine--N-acetylmuramyl-(pentapeptide) pyrophosphoryl-undecaprenol N-acetylglucosamine transferase: murG, GXP70_25305.
  UDP-N-acetyl-3-(1-carboxyvinyl)-D-glucosamine => UDP-N-acetylmuramate. UDP-N-acetylmuramate + NADP+ <=> UDP-N-acetyl-3-(1-carboxyvinyl)-D-glucosamine + NADPH + H+ (R03192, EC 1.3.1.98). Catalysed by UDP-N-acetylmuramate dehydrogenase: murB.
  D-Alanine <=> D-Alanyl-D-alanine. ATP + 2 D-Alanine <=> ADP + Orthophosphate + D-Alanyl-D-alanine (R01150, EC 6.3.2.4). Catalysed by D-alanine-D-alanine ligase: GXP70_04405.
  di-trans,poly-cis-Undecaprenol => di-trans,poly-cis-Undecaprenyl phosphate. ATP + di-trans,poly-cis-Undecaprenol <=> ADP + di-trans,poly-cis-Undecaprenyl phosphate (R05626, EC 2.7.1.66). Catalysed by undecaprenol kinase: GXP70_10335.
  trans,trans-Farnesyl diphosphate => di-trans,poly-cis-Undecaprenyl diphosphate. trans,trans-Farnesyl diphosphate + 8 Isopentenyl diphosphate <=> di-trans,poly-cis-Undecaprenyl diphosphate + 8 Diphosphate (R06447, EC 2.5.1.31). Catalysed by undecaprenyl diphosphate synthase: uppS (GXP70_02700), GXP70_12755.
  di-trans,poly-cis-Undecaprenyl diphosphate => di-trans,poly-cis-Undecaprenyl phosphate. di-trans,poly-cis-Undecaprenyl diphosphate + H2O <=> di-trans,poly-cis-Undecaprenyl phosphate + Orthophosphate (R05627, EC 3.6.1.27). Catalysed by undecaprenyl-diphosphatase: GXP70_09225, GXP70_16420.

Other genes on the map
  GXP70_12020: PBP1A family penicillin-binding protein [K12555; EC 2.4.99.28, 3.4.16.4]
  GXP70_18360: PBP1A family penicillin-binding protein [K12555; EC 2.4.99.28, 3.4.16.4]
  GXP70_25550: PBP1A family penicillin-binding protein [K12555; EC 2.4.99.28, 3.4.16.4]
  GXP70_01965: PBP1A family penicillin-binding protein [K21464; EC 2.4.99.28, 3.4.16.4]
  spoVE (GXP70_10610): stage V sporulation protein E [K03588; EC 2.4.99.28]
  ftsW (GXP70_18965): putative lipid II flippase FtsW [K03588; EC 2.4.99.28]
  GXP70_20160: rod shape-determining protein RodA [K05837; EC 2.4.99.28]
  GXP70_21640: rod shape-determining protein RodA [K05837; EC 2.4.99.28]
  GXP70_06715: penicillin-binding protein 2 [K05515; EC 3.4.16.4]
  GXP70_10580: PASTA domain-containing protein [K08724]
  GXP70_10585: stage V sporulation protein D [K08384]
  GXP70_01220: D-alanyl-D-alanine carboxypeptidase [K07258; EC 3.4.16.4]
  GXP70_11400: D-alanyl-D-alanine carboxypeptidase [K07258; EC 3.4.16.4]
  GXP70_11485: D-alanyl-D-alanine carboxypeptidase [K07258; EC 3.4.16.4]
  GXP70_17385: D-alanyl-D-alanine carboxypeptidase [K07258; EC 3.4.16.4]
  GXP70_05965: M15 family metallopeptidase [K07260; EC 3.4.17.14]
  GXP70_29315: M15 family metallopeptidase [K07260; EC 3.4.17.14]
  GXP70_19045: carboxypeptidase [K03693]
